# Amyotrophic lateral sclerosis - Balaenoptera musculus (blue whale)
KEGG pathway bmus05014
Organism: Balaenoptera musculus (blue whale) (Eukaryotes > Animals > Mammals > Artiodactyla)
The steps and any description are KEGG's general ones. This genome's genes are matched to them by orthology.
Class: Human Diseases > Neurodegenerative disease

Amyotrophic lateral sclerosis (ALS) is a neurodegenerative disorder characterized by a progressive degeneration of motor neurons in the brain and spinal cord. In 90% of patients, ALS is sporadic, with no clear genetic linkage. On the other hand, the remaining 10% of cases show familial inheritance, with mutations in SOD1, TDP43(TARDBP), FUS, or C9orf72 genes being the most frequent causes. In spite of such difference, familial ALS and sporadic ALS have similarities in their pathological features. Proposed disease mechanisms contributing to motor neuron degeneration in ALS are: impaired proteostasis, aberrant RNA processing, mitochondrial disfunction and oxidative stress, microglia activation, and axonal dysfunction.

Interactions and regulation (reference wiring, genes placed by orthology)
Key: -> activation, -| inhibition, => induced expression, =| repressed expression, --- binding, -+- dissociation, ..> indirect effect, -/- lost interaction, ... state change.
APAF1 -> CASP9
CASP9 -> CASP3/118889206 [CASP3]
CASP1 -> BID
TARDBP -| ND1 group (ND1, ND2, ND3, ND4, ND4L, ND5, ND6, NDUFV1, NDUFV2, NDUFV3, NDUFA2, NDUFA3, COXFA4, COXFA4L2, NDUFA5, NDUFA6, NDUFA7, NDUFA8, NDUFA9, NDUFA10, NDUFA11, NDUFA12, NDUFA13, NDUFB1, NDUFB2, NDUFB4, NDUFB5, NDUFB6, NDUFB7, NDUFB8, NDUFB9, NDUFB10, NDUFB11, NDUFS1, NDUFS2, NDUFS3, NDUFS4, NDUFS5, NDUFS6, NDUFS7, NDUFS8, NDUFC1, NDUFC2, 118892845 [ND6], 118889521 [NDUFV3], 118881812 [NDUFA1], 118896957 [NDUFA3], 118888804 [NDUFA4], 118889562 [NDUFA4], 118880572 [NDUFA6], 118896833 [NDUFAB1], 118886657 [NDUFB1], 118898350 [NDUFB2], 118894480 [NDUFB3], 118902788 [NDUFB3])
BCL2L1 -/- 118890770 [CYC] group (118890770 [CYC], 118892887 [CYC], 118894311 [CYC], 118898515 [CYC], 118901102 [CYC], 118902432 [CYC], 118903341 [CYC])
118890770 [CYC] group -> CASP9
BAX -> 118890770 [CYC] group (indirect effect)
BAD -> 118890770 [CYC] group (indirect effect)
BCL2 --- SOD1
SOD1 -> Superoxide/Hydrogen peroxide/Peroxynitrite
SOD1 -| BCL2; TOMM40L/TOMM40; 118882326 [VDAC1]
SOD1 -| SDHA group (SDHA, SDHB, SDHC, SDHD); COX3 group (COX3, COX1, COX2, 118886072 [COX5A], 118905610 [COX5B], 118883721 [COX6C], 118905304 [COX7A], 118900240 [COX8]) (indirect effect)
Superoxide/Hydrogen peroxide/Peroxynitrite -| SLC1A2
BCL2 -/- 118890770 [CYC] group
ALS2 --- RAC1/118904177 [RAC1]
ALS2 -/- RAB5A/118895818 [RAB5A]
NOS2 -> Nitric oxide
PINK1 -> PRKN
the complex of TBK1 + TANK -> SMCR8 (phosphorylation)
the complex of TBK1 + TANK -/- OPTN; SQSTM1
SQSTM1 -/- MAP1LC3C/MAP1LC3A/MAP1LC3B
OPTN -/- MAP1LC3C/MAP1LC3A/MAP1LC3B
MTOR -| the complex of ULK1/ULK2 + ATG13 + RB1CC1 + ATG101 (phosphorylation)
the complex of C9orf72 + WDR41 + SMCR8 -> RAB8A/RAB39B/118895004 [RAB39B]
RAB1A -/- C9orf72
C9orf72 -/- the complex of ULK1/ULK2 + ATG13 + RB1CC1 + ATG101
AMBRA1 -> the complex of BECN2/BECN1 + PIK3R4 + NRBF2 + PIK3C3 + ATG14 (phosphorylation)
the complex of BECN2/BECN1 + PIK3R4 + NRBF2 + PIK3C3 + ATG14 -> 1-Phosphatidyl-1D-myo-inositol 3-phosphate
1-Phosphatidyl-1D-myo-inositol 3-phosphate -> WIPI2/WIPI1
ATG2B/ATG2A --- WIPI2/WIPI1
SOD1 -| the complex of PSMA6 group (PSMA6, PSMA2, PSMA4, PSMA8, PSMA7, PSMA5, PSMA1, PSMA3, PSMB6, PSMB7, PSMB3, PSMB2, PSMB5, PSMB1, PSMB4) + PSMC2 group (PSMC2, PSMC1, PSMC4, PSMC6, PSMC3, PSMC5, PSMD2, PSMD1, PSMD3, PSMD9, PSMD12, PSMD11, PSMD6, PSMD7, PSMD13, PSMD4, PSMD14, PSMD8, ADRM1, SEM1, 118892497 [PSMD7], 118888723 [PSMD4]) (phosphorylation)
SOD1 -/- PPP3CB group (PPP3CB, PPP3CA, PPP3CC, PPP3R2, PPP3R1)
SOD1 -| DERL1
PPP3CB group -/- TARDBP
TARDBP -| the complex of PSMA6 group + PSMC2 group (indirect effect)
the complex of ULK1/ULK2 + ATG13 + ATG101 -> the complex of BECN2/BECN1 + PIK3R4 + NRBF2 + PIK3C3 + ATG14 (phosphorylation)
NCBP1 --- RNA
ALYREF --- RNA
NXT1/NXT2 --- RNA
SRSF3/SRSF7/118893972 [SRSF3] --- RNA
the complex of PRKN + HDAC6 -> TARDBP (ubiquitination)
TARDBP -/- RNA
FUS/118880332 [TLS] -/- RNA
ATXN2/ATXN2L -/- RNA
HNRNPA1 group (HNRNPA1, HNRNPA2B1, 118885386 [HNRNPA1_3], 118885470 [HNRNPA1_3], 118885911 [HNRNPA1_3], 118895011 [HNRNPA1_3], 118898353 [HNRNPA1_3], 118904484 [HNRNPA1_3], 118881921 [HNRNPA2B1], 118892647 [HNRNPA2B1]) -/- RNA
L-Glutamate -> GRIA1 group (GRIA1, GRIA2, GRIN1, GRIN2A, GRIN2B, GRIN2C, GRIN2D)
SOD1 -| HSPA5 (phosphorylation)
HSPA5 -| ATF6; ERN1; EIF2AK3 (phosphorylation)
ERN1 -> XBP1; TRAF2
TRAF2 -> MAP3K5; 118899369 [CASP12]
ATF6 => DDIT3
EIF2AK3 -> EIF2S1/118897237 [EIF2S1]
EIF2S1/118897237 [EIF2S1] -> ATF4
ATF4 => DDIT3
CHCHD10 -/- TARDBP
VAPB -| ATF6 (phosphorylation)
TNF -> TNFRSF1A/TNFRSF1B
TNFRSF1A/TNFRSF1B -> DAXX
DAXX -> MAP3K5
MAP3K5 -> MAP2K3; MAP2K6 (phosphorylation)
MAP2K6 -> MAPK11 group (MAPK11, MAPK12, MAPK13, MAPK14) (phosphorylation)
MAPK11 group phosphorylates NEFL, NEFM and NEFH
NEFH -| KIF5B group (KIF5B, KIF5C, KIF5A, KLC3, KLC1, KLC2, KLC4)
NEFM -| KIF5B group
NEFL -| KIF5B group
MAP2K3 -> MAPK11 group (phosphorylation)
NOS1 -> Nitric oxide
NRG1 group (NRG1, NRG2, NRG3, NRG4) -/- ERBB4
Copper -> SOD1
SOD1 -> Hydrogen peroxide
GPX7 group (GPX7, GPX2, GPX8, GPX3, GPX6, GPX1, 118903983 [gpx]) -> H2O
CAT -> H2O
SOD1 -> Hydroxyl radical
Hydroxyl radical -| NEFL; NEFM; NEFH
SOD1 -| NEFL
PRPH --- NEFL; NEFM; NEFH
SOD1 -| the complex of HAP1 + DCTN1 group (DCTN1, DCTN2, DCTN3, DCTN4, DCTN5, DCTN6, ACTR1A, ACTR1B, ACTR10) + DNAH3 group (DNAH3, DNAH17, DNAH9, DNAH2, DNAH5, DNAH7, DNAH11, DNAH1, DNAH12, DNAH6, DNAH10, DNALI1, DNAI1, DNAI2, DNAL1, DNAL4, 118904403 [DNAH])

Genes
SDHA (118893043): succinate dehydrogenase [ubiquinone] flavoprotein subunit, mitochondrial isoform X1 [K00234; EC 1.3.5.1]
SDHB (118895381): succinate dehydrogenase [ubiquinone] iron-sulfur subunit, mitochondrial [K00235; EC 1.3.5.1]
SDHC (118895015): succinate dehydrogenase cytochrome b560 subunit, mitochondrial [K00236]
SDHD (118900191): succinate dehydrogenase [ubiquinone] cytochrome b small subunit, mitochondrial isoform X1 [K00237]
118885287: cytochrome b-c1 complex subunit Rieske, mitochondrial [K00411; EC 7.1.1.8]
CYTB (807738): ubiquinol-cytochrome c reductase cytochrome b subunit [K00412]
118883831: ubiquinol-cytochrome c reductase cytochrome c1 subunit [K00413]
118904358: ubiquinol-cytochrome c reductase core subunit 1 [K00414]
118881386: ubiquinol-cytochrome c reductase core subunit 2 [K00415]
118892153: ubiquinol-cytochrome c reductase subunit 6 [K00416]
118906632: ubiquinol-cytochrome c reductase subunit 9 [K00419]
GPX7 (118883895): glutathione peroxidase 7 [K00432; EC 1.11.1.9]
GPX2 (118890655): glutathione peroxidase 2 [K00432; EC 1.11.1.9]
GPX8 (118893452): probable glutathione peroxidase 8 isoform X1 [K00432; EC 1.11.1.9]
GPX3 (118893531): glutathione peroxidase 3 [K00432; EC 1.11.1.9]
GPX6 (118903981): glutathione peroxidase 6 [K00432; EC 1.11.1.9]
118903983: epididymal secretory glutathione peroxidase isoform X1 [K00432; EC 1.11.1.9]
GPX1 (118904421): glutathione peroxidase 1 [K00432; EC 1.11.1.9]
PIK3C3 (118879949): phosphatidylinositol 3-kinase catalytic subunit type 3 isoform X1 [K00914; EC 2.7.1.137]
CASP1 (118899438): caspase-1 [K01370; EC 3.4.22.36]
APAF1 (118901894): apoptotic protease-activating factor 1 isoform X1 [K02084]
ATP8 (807735): F-type H+-transporting ATPase subunit 8 [K02125]
ATP6 (807740): F-type H+-transporting ATPase subunit a [K02126]
118879888: F-type H+-transporting ATPase subunit c [K02128]
ATP5MC1 (118887535): F-type H+-transporting ATPase subunit c [K02128]
118890389: F-type H+-transporting ATPase subunit c [K02128]
ATP5MC3 (118898412): F-type H+-transporting ATPase subunit c [K02128]
ATP5MC2 (118902477): F-type H+-transporting ATPase subunit c [K02128]
118906255: F-type H+-transporting ATPase subunit c [K02128]
ATP5PF (118894174): F-type H+-transporting ATPase subunit 6 [K02131]
ATP5F1A (118906840): F-type H+-transporting ATPase subunit alpha [K02132]
118891785: LOW QUALITY PROTEIN: ATP synthase subunit beta, mitochondrial-like [K02133; EC 7.1.2.2]
118897987: LOW QUALITY PROTEIN: ATP synthase subunit beta, mitochondrial-like [K02133; EC 7.1.2.2]
ATP5F1B (118902281): ATP synthase subunit beta, mitochondrial [K02133; EC 7.1.2.2]
ATP5F1D (118892405): F-type H+-transporting ATPase subunit delta [K02134]
ATP5F1E (118881682): F-type H+-transporting ATPase subunit epsilon [K02135]
ATP5F1C (118890303): F-type H+-transporting ATPase subunit gamma [K02136]
118901322: F-type H+-transporting ATPase subunit gamma [K02136]
ATP5PO (118894750): F-type H+-transporting ATPase subunit O [K02137]
ATP5PD (118886395): F-type H+-transporting ATPase subunit d [K02138]
118900638: F-type H+-transporting ATPase subunit d [K02138]
BAD (118899830): bcl2-associated agonist of cell death [K02158]
BAX (118884925): apoptosis regulator BAX isoform X1 [K02159]
BCL2 (118880049): apoptosis regulator Bcl-2 isoform X1 [K02161]
CASP3 (118887867): caspase-3 [K02187; EC 3.4.22.56]
118889206: caspase-3-like isoform X1 [K02187; EC 3.4.22.56]
COX1 (807733): cytochrome c oxidase subunit I [K02256; EC 7.1.1.9]
COX2 (807732): cytochrome c oxidase subunit 2 [K02261]
COX3 (807744): cytochrome c oxidase subunit 3 [K02262]
118886072: cytochrome c oxidase subunit 5A, mitochondrial [K02264]
118905610: cytochrome c oxidase subunit 5b [K02265]
118883721: cytochrome c oxidase subunit 6C [K02268]
118905304: cytochrome c oxidase subunit 7A2, mitochondrial [K02270]
118900240: cytochrome c oxidase subunit 8A, mitochondrial [K02273]
DAXX (118904435): death-associated protein 6 [K02308]
PSMA1 (118899971): proteasome subunit alpha type-1 [K02725; EC 3.4.25.1]
PSMA2 (118901005): proteasome subunit alpha type-2 [K02726; EC 3.4.25.1]
PSMA3 (118889982): proteasome subunit alpha type-3 [K02727; EC 3.4.25.1]
PSMA4 (118890965): proteasome subunit alpha type-4 [K02728; EC 3.4.25.1]
PSMA5 (118902622): proteasome subunit alpha type-5 isoform X1 [K02729; EC 3.4.25.1]
PSMA6 (118890367): LOW QUALITY PROTEIN: proteasome subunit alpha type-6 [K02730; EC 3.4.25.1]
PSMA8 (118880102): proteasome subunit alpha-type 8 isoform X1 [K02731; EC 3.4.25.1]
PSMA7 (118880757): proteasome subunit alpha type-7 [K02731; EC 3.4.25.1]
PSMB1 (118904975): proteasome subunit beta type-1 [K02732; EC 3.4.25.1]
PSMB2 (118880387): proteasome subunit beta type-2 [K02734; EC 3.4.25.1]
PSMB3 (118886284): proteasome subunit beta type-3 [K02735; EC 3.4.25.1]
PSMB4 (118886258): proteasome subunit beta type-4 [K02736; EC 3.4.25.1]
PSMB5 (118890966): proteasome subunit beta type-5 [K02737; EC 3.4.25.1]
PSMB6 (118887506): proteasome subunit beta type-6 [K02738; EC 3.4.25.1]
PSMB7 (118896583): proteasome subunit beta type-7 [K02739; EC 3.4.25.1]
PSMD2 (118894397): 26S proteasome non-ATPase regulatory subunit 2 [K03028]
PSMD4 (118886635): 26S proteasome non-ATPase regulatory subunit 4 isoform X1 [K03029]
118888723: 26S proteasome non-ATPase regulatory subunit 4-like [K03029]
PSMD14 (118897855): 26S proteasome non-ATPase regulatory subunit 14 isoform X1 [K03030]
PSMD8 (118885820): 26S proteasome non-ATPase regulatory subunit 8 [K03031]
PSMD1 (118897875): 26S proteasome non-ATPase regulatory subunit 1 isoform X1 [K03032]
PSMD3 (118886879): 26S proteasome non-ATPase regulatory subunit 3 [K03033]
PSMD12 (118886724): 26S proteasome non-ATPase regulatory subunit 12 [K03035]
PSMD11 (118886569): 26S proteasome non-ATPase regulatory subunit 11 [K03036]
PSMD6 (118903467): 26S proteasome non-ATPase regulatory subunit 6 [K03037]
PSMD7 (118885558): 26S proteasome non-ATPase regulatory subunit 7 [K03038]
118892497: 26S proteasome non-ATPase regulatory subunit 7-like [K03038]
PSMD13 (118899649): 26S proteasome non-ATPase regulatory subunit 13 isoform X1 [K03039]
PSMC2 (118900911): 26S proteasome regulatory subunit 7 [K03061]
PSMC1 (118889595): 26S proteasome regulatory subunit 4 [K03062]
PSMC4 (118885935): 26S proteasome regulatory subunit 6B [K03063]
PSMC6 (118890518): 26S proteasome regulatory subunit 10B [K03064]
PSMC3 (118900035): 26S proteasome regulatory subunit 6A [K03065]
PSMC5 (118887032): 26S proteasome regulatory subunit 8 [K03066]
TNF (118903810): tumor necrosis factor [K03156]
TNFRSF1A (118901803): tumor necrosis factor receptor superfamily member 1A isoform X1 [K03158]
TRAF2 (118896967): TNF receptor-associated factor 2 isoform X1 [K03173; EC 2.3.2.27]
EIF2S1 (118889787): translation initiation factor 2 subunit 1 [K03237]
118897237: translation initiation factor 2 subunit 1 [K03237]
CAT (118899997): catalase isoform X1 [K03781; EC 1.11.1.6]
ND1 (807743): NADH dehydrogenase subunit 1 [K03878; EC 7.1.1.2]
ND2 (807736): NADH dehydrogenase subunit 2 [K03879; EC 7.1.1.2]
ND3 (807741): NADH dehydrogenase subunit 3 [K03880; EC 7.1.1.2]
ND4 (807734): NADH dehydrogenase subunit 4 [K03881; EC 7.1.1.2]
ND4L (807737): NADH dehydrogenase subunit 4L [K03882; EC 7.1.1.2]
ND5 (807739): NADH dehydrogenase subunit 5 [K03883; EC 7.1.1.2]
118892845: NADH-ubiquinone oxidoreductase chain 6 [K03884; EC 7.1.1.2]
ND6 (807742): NADH dehydrogenase subunit 6 [K03884; EC 7.1.1.2]
NDUFS1 (118897896): NADH-ubiquinone oxidoreductase 75 kDa subunit, mitochondrial [K03934; EC 7.1.1.2]
NDUFS2 (118905392): NADH dehydrogenase [ubiquinone] iron-sulfur protein 2, mitochondrial isoform X1 [K03935; EC 7.1.1.2]
NDUFS3 (118899413): NADH dehydrogenase [ubiquinone] iron-sulfur protein 3, mitochondrial isoform X1 [K03936; EC 7.1.1.2]
NDUFS4 (118893139): NADH dehydrogenase (ubiquinone) Fe-S protein 4 [K03937]
NDUFS5 (118886888): NADH dehydrogenase (ubiquinone) Fe-S protein 5 [K03938]
NDUFS6 (118893270): NADH dehydrogenase (ubiquinone) Fe-S protein 6 [K03939]
NDUFS7 (118893499): NADH dehydrogenase [ubiquinone] iron-sulfur protein 7, mitochondrial [K03940; EC 7.1.1.2]
NDUFS8 (118900244): NADH dehydrogenase [ubiquinone] iron-sulfur protein 8, mitochondrial [K03941; EC 7.1.1.2]
NDUFV1 (118899401): NADH dehydrogenase [ubiquinone] flavoprotein 1, mitochondrial [K03942; EC 7.1.1.2]
NDUFV2 (118906818): NADH dehydrogenase [ubiquinone] flavoprotein 2, mitochondrial [K03943; EC 7.1.1.2]
118889521: NADH dehydrogenase (ubiquinone) flavoprotein 3 [K03944]
NDUFV3 (118894426): NADH dehydrogenase (ubiquinone) flavoprotein 3 [K03944]
118881812: NADH dehydrogenase [ubiquinone] 1 alpha subcomplex subunit 1-like [K03945]
NDUFA2 (118892439): NADH dehydrogenase (ubiquinone) 1 alpha subcomplex subunit 2 [K03946]
NDUFA3 (118884783): NADH dehydrogenase (ubiquinone) 1 alpha subcomplex subunit 3 [K03947]
118896957: NADH dehydrogenase (ubiquinone) 1 alpha subcomplex subunit 3 [K03947]
118888804: NADH dehydrogenase (ubiquinone) 1 alpha subcomplex subunit 4 [K03948]
118889562: NADH dehydrogenase (ubiquinone) 1 alpha subcomplex subunit 4 [K03948]
COXFA4 (118900987): NADH dehydrogenase (ubiquinone) 1 alpha subcomplex subunit 4 [K03948]
COXFA4L2 (118901937): NADH dehydrogenase (ubiquinone) 1 alpha subcomplex subunit 4 [K03948]
NDUFA5 (118900962): NADH dehydrogenase (ubiquinone) 1 alpha subcomplex subunit 5 [K03949]
118880572: NADH dehydrogenase (ubiquinone) 1 alpha subcomplex subunit 6 [K03950]
NDUFA6 (118901632): NADH dehydrogenase (ubiquinone) 1 alpha subcomplex subunit 6 [K03950]
NDUFA7 (118891718): NADH dehydrogenase (ubiquinone) 1 alpha subcomplex subunit 7 [K03951]
NDUFA8 (118897320): NADH dehydrogenase (ubiquinone) 1 alpha subcomplex subunit 8 [K03952]
NDUFA9 (118902410): NADH dehydrogenase (ubiquinone) 1 alpha subcomplex subunit 9 [K03953]
NDUFA10 (118898052): NADH dehydrogenase (ubiquinone) 1 alpha subcomplex subunit 10 [K03954]
118896833: acyl carrier protein, mitochondrial-like [K03955]
NDUFA11 (118891695): NADH dehydrogenase (ubiquinone) 1 alpha subcomplex subunit 11 [K03956]
118886657: NADH dehydrogenase [ubiquinone] 1 beta subcomplex subunit 1-like [K03957]
NDUFB1 (118890227): NADH dehydrogenase [ubiquinone] 1 beta subcomplex subunit 1 [K03957]
118898350: NADH dehydrogenase (ubiquinone) 1 beta subcomplex subunit 2 [K03958]
NDUFB2 (118900687): NADH dehydrogenase (ubiquinone) 1 beta subcomplex subunit 2 [K03958]
118894480: NADH dehydrogenase [ubiquinone] 1 beta subcomplex subunit 3 [K03959]
118902788: NADH dehydrogenase [ubiquinone] 1 beta subcomplex subunit 3-like [K03959]
NDUFB4 (118894770): NADH dehydrogenase (ubiquinone) 1 beta subcomplex subunit 4 [K03960]
NDUFB5 (118894925): NADH dehydrogenase (ubiquinone) 1 beta subcomplex subunit 5 [K03961]
NDUFB6 (118896739): NADH dehydrogenase (ubiquinone) 1 beta subcomplex subunit 6 [K03962]
NDUFB7 (118892436): NADH dehydrogenase (ubiquinone) 1 beta subcomplex subunit 7 [K03963]
NDUFB8 (118883016): NADH dehydrogenase (ubiquinone) 1 beta subcomplex subunit 8 [K03964]
NDUFB9 (118883488): NADH dehydrogenase (ubiquinone) 1 beta subcomplex subunit 9 [K03965]
NDUFB10 (118881843): NADH dehydrogenase (ubiquinone) 1 beta subcomplex subunit 10 [K03966]
NDUFC1 (118895602): NADH dehydrogenase (ubiquinone) 1 subunit C1 [K03967]
NDUFC2 (118900079): NADH dehydrogenase (ubiquinone) 1 subunit C2 [K03968]
PPP3CB (118882783): LOW QUALITY PROTEIN: serine/threonine-protein phosphatase 2B catalytic subunit beta isoform [K04348; EC 3.1.3.16]
PPP3CA (118895249): serine/threonine-protein phosphatase 2B catalytic subunit alpha isoform isoform X1 [K04348; EC 3.1.3.16]
PPP3CC (118897105): serine/threonine-protein phosphatase 2B catalytic subunit gamma isoform isoform X1 [K04348; EC 3.1.3.16]
ATF4 (118901599): cyclic AMP-dependent transcription factor ATF-4 [K04374]
RAC1 (118881721): ras-related C3 botulinum toxin substrate 1 isoform X1 [K04392]
118904177: ras-related C3 botulinum toxin substrate 1-like [K04392]
CASP9 (118881129): caspase-9 isoform X1 [K04399; EC 3.4.22.62]
MAP3K5 (118905124): mitogen-activated protein kinase kinase kinase 5 isoform X1 [K04426; EC 2.7.11.25]
MAP2K3 (118886770): dual specificity mitogen-activated protein kinase kinase 3 isoform X1 [K04432; EC 2.7.12.2]
MAP2K6 (118886696): dual specificity mitogen-activated protein kinase kinase 6 isoform X1 [K04433; EC 2.7.12.2]
MAPK11 (118901762): mitogen-activated protein kinase 11 isoform X1 [K04441; EC 2.7.11.24]
MAPK12 (118901763): mitogen-activated protein kinase 12 isoform X1 [K04441; EC 2.7.11.24]
MAPK13 (118904356): mitogen-activated protein kinase 13 isoform X1 [K04441; EC 2.7.11.24]
MAPK14 (118904357): mitogen-activated protein kinase 14 isoform X1 [K04441; EC 2.7.11.24]
TP53 (118886638): cellular tumor antigen p53 [K04451]
DDIT3 (118901610): DNA damage-inducible transcript 3 [K04452]
UBQLN2 (118889093): ubiquilin [K04523]
UBQLN1 (118897559): ubiquilin [K04523]
UBQLN3 (118899735): ubiquilin [K04523]
UBQLN4 (118903503): ubiquilin [K04523]
PRKN (118904941): E3 ubiquitin-protein ligase parkin isoform X1 [K04556; EC 2.3.2.31]
SOD1 (118894804): superoxide dismutase [Cu-Zn] [K04565; EC 1.15.1.1]
CCS (118899827): copper chaperone for superoxide dismutase [K04569]
BCL2L1 (118881358): Bcl-2-like 1 (apoptosis regulator Bcl-X) [K04570]
NEFL (118896452): neurofilament light polypeptide [K04572]
NEFM (118896468): neurofilament medium polypeptide (neurofilament 3) [K04573]
NEFH (118906641): neurofilament heavy polypeptide [K04574]
ALS2 (118897874): amyotrophic lateral sclerosis 2 protein [K04575]
HAP1 (118887507): LOW QUALITY PROTEIN: huntingtin-associated protein 1 [K04647]
DCTN1 (118905876): dynactin 1 [K04648]
BID (118901996): BH3-interacting domain death agonist isoform X1 [K04726]
118899369: caspase 12 [K04741; EC 3.4.22.-]
ITPR3 (118903133): inositol 1,4,5-triphosphate receptor type 3 [K04960]
ERBB4 (118898210): receptor tyrosine-protein kinase erbB-4 isoform X1 [K05085; EC 2.7.10.1]
TNFRSF1B (118905750): tumor necrosis factor receptor superfamily member 1B isoform X1 [K05141]
GRIA1 (118893434): glutamate receptor 1 isoform X1 [K05197]
GRIA2 (118895927): glutamate receptor 2 isoform X1 [K05198]
GRIN1 (118897275): glutamate receptor ionotropic, NMDA 1 isoform X1 [K05208]
GRIN2A (118881869): glutamate receptor ionotropic, NMDA 2A [K05209]
GRIN2B (118902207): glutamate receptor ionotropic, NMDA 2B [K05210]
GRIN2C (118887330): glutamate receptor ionotropic, NMDA 2C isoform X1 [K05211]
GRIN2D (118884518): glutamate receptor ionotropic, NMDA 2D [K05212]
TBK1 (118902324): serine/threonine-protein kinase TBK1 [K05410; EC 2.7.11.10]
NRG1 (118887855): neuregulin 1 [K05455]
NRG2 (118893385): neuregulin 2 [K05456]
NRG3 (118883116): neuregulin 3 [K05457]
NRG4 (118889660): neuregulin 4 [K05458]
SLC1A2 (118899436): solute carrier family 1 (glial high affinity glutamate transporter), member 2 [K05613]
PINK1 (118892402): serine/threonine-protein kinase PINK1, mitochondrial isoform X1 [K05688; EC 2.7.11.1]
ACTB (118881303): actin, cytoplasmic 1 [K05692]
ACTG1 (118886268): actin, cytoplasmic 2 [K05692]
PFN1 (118886715): profilin-1 [K05759]
118892031: profilin-1-like [K05759]
PFN3 (118893370): profilin-3 [K05759]
PFN2 (118894104): profilin-2 isoform X1 [K05759]
PFN4 (118905842): profilin-4 [K05759]
118882326: LOW QUALITY PROTEIN: voltage-dependent anion-selective channel protein 1-like [K05862]
PPP3R2 (118897503): serine/threonine-protein phosphatase 2B regulatory subunit [K06268]
PPP3R1 (118906451): serine/threonine-protein phosphatase 2B regulatory subunit [K06268]
ADRM1 (118881725): proteasomal ubiquitin receptor ADRM1 [K06691]
PSMD9 (118880167): 26S proteasome regulatory subunit N4 [K06693]
MTOR (118889583): LOW QUALITY PROTEIN: serine/threonine-protein kinase mTOR [K07203; EC 2.7.11.1]
118880353: tubulin alpha-3 chain [K07374]
TUBAL3 (118889577): tubulin alpha chain-like 3 [K07374]
118892824: tubulin alpha-1B chain-like [K07374]
118898292: tubulin alpha-1D chain-like [K07374]
118898366: tubulin alpha-4A chain [K07374]
118900539: LOW QUALITY PROTEIN: tubulin alpha chain-like [K07374]
TUBA1B (118901708): tubulin alpha-1B chain [K07374]
TUBA8 (118901829): tubulin alpha-8 chain isoform X1 [K07374]
118901897: tubulin alpha-1C chain [K07374]
TUBA1A (118901915): tubulin alpha-1A chain [K07374]
TUBB6 (118880229): tubulin beta-6 chain isoform X1 [K07375]
TUBB1 (118881681): tubulin beta-1 chain isoform X1 [K07375]
118884649: LOW QUALITY PROTEIN: uncharacterized protein LOC118884649 [K07375]
TUBB4A (118893329): tubulin beta-4A chain [K07375]
TUBB4B (118897010): tubulin beta-4B chain [K07375]
118903431: tubulin beta-2B chain isoform X1 [K07375]
TUBB (118903637): tubulin beta chain [K07375]
TUBB2A (118904498): tubulin beta-2A chain isoform X1 [K07375]
PRPH (118902742): peripherin [K07607]
RAB1A (118906247): ras-related protein Rab-1A [K07874]
RAB5A (118894315): ras-related protein Rab-5A [K07887]
118895818: ras-related protein Rab-5A-like [K07887]
RAB8A (118893304): ras-related protein Rab-8A [K07901]
RAB39B (118889278): Ras-related protein Rab-39B [K07925]
118895004: Ras-related protein Rab-39B [K07925]
ULK2 (118886630): serine/threonine-protein kinase ULK2 isoform X1 [K08269; EC 2.7.11.1]
ATG13 (118899282): autophagy-related protein 13 [K08331]
PIK3R4 (118894365): phosphoinositide 3-kinase regulatory subunit 4 isoform X1 [K08333; EC 2.7.11.1]
BECN2 (118886806): beclin [K08334]
BECN1 (118887039): beclin [K08334]
118890770: cytochrome c-like [K08738]
118892887: cytochrome c [K08738]
118894311: cytochrome c-like [K08738]
118898515: cytochrome c 2 [K08738]
118901102: cytochrome c [K08738]
118902432: cytochrome c-like [K08738]
118903341: cytochrome c-like [K08738]
ERN1 (118886772): serine/threonine-protein kinase/endoribonuclease IRE1 isoform X1 [K08852; EC 2.7.11.1, 3.1.26.-]
EIF2AK3 (118906042): eukaryotic translation initiation factor 2-alpha kinase 3 isoform X1 [K08860; EC 2.7.11.1]
XBP1 (118906778): X box-binding protein 1 [K09027]
ATF6 (118890905): cyclic AMP-dependent transcription factor ATF-6 alpha [K09054]
TPR (118891988): nucleoprotein TPR [K09291]
HSPA5 (118897152): endoplasmic reticulum chaperone BiP [K09490; EC 5.6.1.10]
KIF5B (118889614): LOW QUALITY PROTEIN: kinesin-1 heavy chain [K10396; EC 5.6.1.3]
KIF5C (118898554): kinesin heavy chain [K10396; EC 5.6.1.3]
KIF5A (118901767): kinesin heavy chain isoform X1 [K10396; EC 5.6.1.3]
KLC3 (118885198): kinesin light chain [K10407]
KLC1 (118890753): kinesin light chain [K10407]
KLC2 (118899755): kinesin light chain [K10407]
KLC4 (118903315): kinesin light chain [K10407]
DNAH3 (118880523): LOW QUALITY PROTEIN: dynein heavy chain 3, axonemal [K10408]
DNAH17 (118886522): dynein heavy chain 17, axonemal [K10408]
DNAH9 (118886693): dynein heavy chain 9, axonemal [K10408]
DNAH2 (118887496): dynein heavy chain 2, axonemal [K10408]
DNAH5 (118893595): dynein heavy chain 5, axonemal [K10408]
DNAH7 (118898172): LOW QUALITY PROTEIN: dynein heavy chain 7, axonemal [K10408]
DNAH11 (118901089): dynein heavy chain 11, axonemal [K10408]
DNAH1 (118903441): dynein heavy chain 1, axonemal [K10408]
DNAH12 (118904049): dynein heavy chain 12, axonemal [K10408]
118904403: dynein heavy chain 8, axonemal [K10408]
DNAH6 (118906080): dynein heavy chain 6, axonemal [K10408]
DNAH10 (118906866): dynein heavy chain 10, axonemal [K10408]
DNAI1 (118896317): dynein intermediate chain 1, axonemal [K10409]
DNALI1 (118900484): axonemal dynein light intermediate polypeptide 1 [K10410]
DNAL1 (118890324): dynein light chain 1, axonemal [K10411]
DNAL4 (118902374): dynein light chain 4, axonemal isoform X1 [K10412]
DCTN2 (118901768): dynactin 2 [K10424]
DCTN3 (118897283): dynactin 3 [K10425]
DCTN4 (118892364): dynactin 4 [K10426]
DCTN5 (118881044): dynactin 5 [K10427]
DCTN6 (118887998): dynactin 6 [K10428]
MAP1LC3C (118881898): microtubule-associated protein 1 light chain [K10435]
MAP1LC3A (118881998): microtubule-associated protein 1 light chain [K10435]
MAP1LC3B (118885615): microtubule-associated protein 1 light chain [K10435]
SETX (118896585): probable helicase senataxin isoform X1 [K10706; EC 5.6.2.5, 5.6.2.3]
VAPB (118881419): vesicle-associated membrane protein-associated protein B [K10707]
SEM1 (118900618): 26S proteasome complex subunit SEM1 isoform X1 [K10881]
DNAI2 (118886878): dynein intermediate chain 2, axonemal [K11143]
NDUFB11 (118888521): NADH dehydrogenase (ubiquinone) 1 beta subcomplex subunit 11 [K11351]
NDUFA12 (118902623): NADH dehydrogenase (ubiquinone) 1 alpha subcomplex subunit 12 [K11352]
NDUFA13 (118893436): NADH dehydrogenase (ubiquinone) 1 alpha subcomplex subunit 13 [K11353]
HDAC6 (118888847): histone deacetylase 6 isoform X1 [K11407; EC 3.5.1.98]
TOMM40L (118882616): mitochondrial import receptor subunit TOM40 [K11518]
TOMM40 (118885517): mitochondrial import receptor subunit TOM40 [K11518]
DERL1 (118883584): Derlin-1 [K11519]
118905994: E3 SUMO-protein ligase RanBP2 isoform X1 [K12172; EC 2.3.2.-]
CHMP2B (118894875): charged multivesicular body protein 2b [K12192]
TANK (118898032): TRAF family member-associated NF-kappa-B activator [K12650]
118885386: LOW QUALITY PROTEIN: heterogeneous nuclear ribonucleoprotein A1-like [K12741]
118885470: heterogeneous nuclear ribonucleoprotein A3-like [K12741]
118885911: heterogeneous nuclear ribonucleoprotein A1-like [K12741]
118895011: heterogeneous nuclear ribonucleoprotein A3-like [K12741]
118898353: LOW QUALITY PROTEIN: heterogeneous nuclear ribonucleoprotein A1-like [K12741]
HNRNPA1 (118902378): heterogeneous nuclear ribonucleoprotein A1 isoform X1 [K12741]
118904484: LOW QUALITY PROTEIN: heterogeneous nuclear ribonucleoprotein A1-like [K12741]
ALYREF (118887072): THO complex subunit 4 [K12881]
NCBP1 (118896516): nuclear cap-binding protein subunit 1 [K12882]
118893972: LOW QUALITY PROTEIN: serine/arginine-rich splicing factor 3-like [K12892]
SRSF3 (118903473): serine/arginine-rich splicing factor 3 [K12892]
SRSF7 (118906170): serine/arginine-rich splicing factor 7 [K12896]
118880332: RNA-binding protein FUS [K13098]
FUS (118881196): RNA-binding protein FUS [K13098]
118881921: heterogeneous nuclear ribonucleoproteins A2/B1-like [K13158]
118892647: heterogeneous nuclear ribonucleoproteins A2/B1-like [K13158]
HNRNPA2B1 (118900628): heterogeneous nuclear ribonucleoproteins A2/B1 isoform X1 [K13158]
118900616: matrin-3-like [K13213]
NOS1 (118880040): LOW QUALITY PROTEIN: nitric oxide synthase, brain [K13240; EC 1.14.13.39]
NOS2 (118886947): nitric oxide synthase, inducible isoform X1 [K13241; EC 1.14.13.39]
VCP (118897339): transitional endoplasmic reticulum ATPase [K13525]
118887883: protein transport protein SEC13 [K14004]
SEC13 (118903771): protein transport protein SEC13 [K14004]
NXT1 (118882015): NTF2-related export protein 1/2 [K14285]
NXT2 (118889158): NTF2-related export protein 1/2 [K14285]
NUP50 (118901825): nuclear pore complex protein Nup50 [K14295]
NUP153 (118903335): nuclear pore complex protein Nup153 [K14296]
NUP98 (118898877): nuclear pore complex protein Nup98-Nup96 [K14297]
RAE1 (118881195): mRNA export factor [K14298]
SEH1L (118880339): nucleoporin SEH1 [K14299]
NUP133 (118882881): nuclear pore complex protein Nup133 [K14300]
NUP107 (118902497): nuclear pore complex protein Nup107 [K14301]
NUP37 (118902706): nuclear pore complex protein Nup37 [K14302]
NUP160 (118899738): nuclear pore complex protein Nup160 [K14303]
NUP85 (118886403): nuclear pore complex protein Nup85 [K14304]
NUP43 (118904920): nuclear pore complex protein Nup43 [K14305]
NUP62 (118884792): nuclear pore complex protein Nup62 [K14306]
NUP62CL (118889228): nuclear pore complex protein Nup62 [K14306]
118896965: nuclear pore complex protein Nup62 [K14306]
NUP58 (118883972): nucleoporin p58/p45 [K14307]
NUP54 (118895562): nuclear pore complex protein Nup54 [K14308]
NUP93 (118885614): nuclear pore complex protein Nup93 [K14309]
NUP205 (118900847): nuclear pore complex protein Nup205 [K14310]
NUP188 (118896714): nuclear pore complex protein Nup188 [K14311]
NUP155 (118893037): nuclear pore complex protein Nup155 [K14312]
NUP35 (118898488): nuclear pore complex protein Nup53 [K14313]
NUP210L (118898041): nuclear pore complex protein Nup210 [K14314]
NUP210 (118904218): nuclear pore complex protein Nup210 [K14314]
NDC1 (118880744): nucleoporin NDC1 [K14315]
POM121C (118880838): nuclear pore complex protein Nup121 [K14316]
POM121L2 (118903944): nuclear pore complex protein Nup121 [K14316]
NUP214 (118896628): nuclear pore complex protein Nup214 [K14317]
NUP88 (118886766): nuclear pore complex protein Nup88 [K14318]
SQSTM1 (118892049): sequestosome-1 [K14381]
ACTR1A (118882951): alpha-centractin [K16575]
ACTR1B (118906242): beta-centractin isoform X1 [K16575]
ACTR10 (118890771): actin-related protein 10 [K16576]
ANG (118891043): angiogenin [K16631; EC 3.1.27.-]
ANXA11 (118882376): annexin A11 isoform X1 [K17095]
ANXA7 (118882533): annexin A7 isoform X1 [K17095]
RB1CC1 (118883456): RB1-inducible coiled-coil protein 1 [K17589]
ATG14 (118889775): beclin 1-associated autophagy-related key regulator [K17889]
ATG2B (118889714): autophagy-related protein 2 [K17906]
ATG2A (118899640): autophagy-related protein 2 [K17906]
WIPI2 (118881302): autophagy-related protein 18 [K17908]
WIPI1 (118887265): autophagy-related protein 18 [K17908]
AMBRA1 (118898884): activating molecule in BECN1-regulated autophagy protein 1 [K17985]
GLE1 (118897390): nucleoporin GLE1 [K18723]
SPG11 (118891134): spatacsin [K19026]
ATG101 (118901729): autophagy-related protein 101 [K19730]
OPTN (118890444): optineurin [K19946]
SIGMAR1 (118897381): sigma non-opioid intracellular receptor [K20719]
MCU (118882790): calcium uniporter protein, mitochondrial [K20858]
NRBF2 (118883087): nuclear receptor-binding factor 2 [K21246]
ULK1 (118906757): serine/threonine-protein kinase ULK1 isoform X1 [K21357; EC 2.7.11.1]
CHCHD10 (118906874): coiled-coil-helix-coiled-coil-helix domain-containing protein 10 [K22759]
FIG4 (118905394): phosphatidylinositol 3,5-bisphosphate 5-phosphatase [K22913; EC 3.1.3.-]
TARDBP (118891782): TAR DNA-binding protein 43 [K23600]
C9orf72 (118897436): guanine nucleotide exchange protein C9orf72 [K23609]
WDR41 (118891699): WD repeat-containing protein 41 [K23610]
SMCR8 (118886574): guanine nucleotide exchange protein SMCR8 [K23611]
ATXN2 (118879981): ataxin-2 [K23625]
ATXN2L (118881145): ataxin-2 [K23625]
